Organism: Rosistilla carotiformis. Proteins placed by automatic annotation (unreviewed entries).

Sub-pathway: N(2)-acetyl-L-ornithine from L-glutamate
Step 1 of 4: amino-acid N-acetyltransferase (EC 2.3.1.1); glutamate N-acetyltransferase (EC 2.3.1.35). Genes: argJ (Poly24_43690, A0A518JYN4)
  L-glutamate + acetyl-CoA = N-acetyl-L-glutamate + CoA + H(+) [RHEA:24292]
  N(2)-acetyl-L-ornithine + L-glutamate = N-acetyl-L-glutamate + L-ornithine [RHEA:15349]
Step 2 of 4: acetylglutamate kinase (EC 2.7.2.8). Genes: argB (Poly24_23870, A0A518JT16)
  N-acetyl-L-glutamate + ATP = N-acetyl-L-glutamyl 5-phosphate + ADP [RHEA:14629]
Step 3 of 4: N-acetyl-gamma-glutamyl-phosphate reductase (EC 1.2.1.38). Genes: argC (Poly24_25130, A0A518JTD4)
  N-acetyl-L-glutamate 5-semialdehyde + phosphate + NADP(+) = N-acetyl-L-glutamyl 5-phosphate + NADPH + H(+) [RHEA:21588]
Step 4 of 4: acetylornithine transaminase (EC 2.6.1.11). Genes: argD_1 (Poly24_23880, A0A518JT05)
  N(2)-acetyl-L-ornithine + 2-oxoglutarate = N-acetyl-L-glutamate 5-semialdehyde + L-glutamate [RHEA:18049]

Sub-pathway: carbamoyl phosphate from bicarbonate
Step 1 of 1: carbamoyl-phosphate synthase (glutamine-hydrolyzing) (EC 6.3.5.5). Genes: carA (Poly24_15530, A0A518JQP0)
  hydrogencarbonate + L-glutamine + 2 ATP + H2O = carbamoyl phosphate + L-glutamate + 2 ADP + phosphate + 2 H(+) [RHEA:18633]
  L-glutamine + H2O = L-glutamate + NH4(+) [RHEA:15889]
Step 1 of 1: carbamoyl-phosphate synthase (glutamine-hydrolyzing) (EC 6.3.5.5); carbamoyl-phosphate synthase (ammonia) (EC 6.3.4.16). Genes: carB (Poly24_33040, A0A518JVM7)
  hydrogencarbonate + L-glutamine + 2 ATP + H2O = carbamoyl phosphate + L-glutamate + 2 ADP + phosphate + 2 H(+) [RHEA:18633]
  hydrogencarbonate + NH4(+) + 2 ATP = carbamoyl phosphate + 2 ADP + phosphate + 2 H(+) [RHEA:18029]

Sub-pathway: L-arginine from L-ornithine and carbamoyl phosphate
Step 2 of 3: argininosuccinate synthase (EC 6.3.4.5). Genes: argG (Poly24_06000, A0A518JN28)
  L-citrulline + L-aspartate + ATP = 2-(N(omega)-L-arginino)succinate + AMP + diphosphate + H(+) [RHEA:10932]
Step 3 of 3: argininosuccinate lyase (EC 4.3.2.1). Genes: argH (Poly24_31730, A0A518JV94)
  2-(N(omega)-L-arginino)succinate = fumarate + L-arginine [RHEA:24020]

Pathway: L-arginine biosynthesis (amino-acid biosynthesis) in Rosistilla carotiformis.
